EMBL GEMs Bartonella doshiae NCTC 12862 ATCC 700133: Exchange and demand reactions
Organism: Bartonella doshiae NCTC 12862 ATCC 700133
110 reactions.

Boundary reactions, extracellular space, both ways: D-Glucose; H2O; H+; L-Leucine; 3-Oxoadipate; L-alanine-D-glutamate-meso-2,6-diaminoheptanedioate; L-Alanine; Chloride; 6-Phospho-D-gluconate; Acetaldehyde; Acetate; Choline; Phosphate; Ammonium; 2-Oxoglutarate; D-Alanyl-D-alanine; L-Asparagine; D-Alanine; L-Glutamine; Glycine; L-Threonine; Cys-Gly; N-Acetyl-D-glucosamine(anhydrous)N-Acetylmuramic acid; D Arabinose; Fe3+; L-Lysine; L-Aspartate; L-Phenylalanine; Potassium; L-Proline; Beta-Alanine; Methanol; Butanesulfonate; Butyrate (n-C4:0); Benzoate; Calcium; Citrate; Magnesium; Mn2+; Co2+; Zinc; Succinate; Formate; Cold adapted KDO(2)-lipid (A); CO2; Cu2+; O2; L-Glutamate; D-Serine; Ethanolamine; Ethanol; H2; Fe2+; Enterochelin; Fe-enterobactin; Folate; D-Fructose; Sn-Glycero-3-phosphocholine; Sn-Glycero-3-phosphoethanolamine; Glycerophosphoglycerol; Sn-Glycero-3-phospho-1-inositol; Glycerophosphoserine; D-Glucuronate 1-phosphate; D-Glucuronate; D-Glutamate; Glycerol 3-phosphate; Glycerol 2-phosphate; Glycogen; Glycerol; Guanine; Carbonic acid; Hydrogen sulfide; L-Histidine; Hypoxanthine; L-Isoleucine; Myo-Inositol; L-Lactate; Two linked disacharide pentapeptide murein units (uncrosslinked, middle of chain); Two disacharide linked murein units, pentapeptide crosslinked tetrapeptide (A2pm->D-ala) (middle of chain); Three disacharide linked murein units (pentapeptide crosslinked tetrapeptide (A2pm->D-ala) tetrapeptide corsslinked tetrapeptide (A2pm->D-ala)) (middle of chain); Two disacharide linked murein units, tetrapeptide corsslinked tetrapeptide (A2pm->D-ala) (middle of chain); Three disacharide linked murein units (tetrapeptide crosslinked tetrapeptide (A2pm->D-ala) & tetrapeptide corsslinked tetrapeptide (A2pm->D-ala)) (middle of chain); Two linked disacharide pentapeptide and tetrapeptide murein units (uncrosslinked, middle of chain); Two linked disacharide tetrapeptide murein units (uncrosslinked, middle of chain); Two linked disacharide tetrapeptide and tripeptide murein units (uncrosslinked, middle of chain); Two linked disacharide pentapeptide and tripeptide murein units (uncrosslinked, middle of chain); L-Methionine; Undecaprenyl-diphospho-N-acetylmuramoyl-(N-acetylglucosamine)-L-ala-D-glu-meso-2,6-diaminopimeloyl-D-ala-D-ala; Nicotinate; NMN; Nitrite; Nitrate; Phthiocerol dimycocerosate A (Mtb); Propionate (n-C3:0); L-Prolinylglycine; O-Phospho-L-serine; Putrescine; Pyruvate; Sulfate; L-Tryptophan; L-Tyrosine; L-Valine; Ribitol; Spermidine; Shikimate; Toluene.

Boundary reactions, cytosol, leaves the system: 2-Octaprenyl-6-hydroxyphenol; P-Cresol; 4-Hydroxy-benzyl alcohol; 5'-deoxyribose.